Complex: Predicted complex ARL3-FBXO10-INPP5E-PDE6D and others
Organism: Homo sapiens
Complex Portal accession: CPX-21956

Components:
- PDE6D (Retinal rod rhodopsin-sensitive cGMP 3',5'-cyclic phosphodiesterase subunit delta, UniProt O43924)
- ARL3 (ADP-ribosylation factor-like protein 3, UniProt P36405)
- TBC1D10A (TBC1 domain family member 10A, UniProt Q9BXI6)
- INPP5E (Phosphatidylinositol polyphosphate 5-phosphatase type IV, UniProt Q9NRR6)
- FBXO10 (F-box only protein 10, UniProt Q9UK96)

hu.MAP: huMAP3_07547.1
Evidence: machine learning method evidence used in automatic assertion (ECO:0008004)